AMP biosynthesis via salvage pathway in Vulpes vulpes

Class: Purine metabolism. Proteins placed by automatic annotation (unreviewed entries).

Sub-pathway: AMP from adenine
Step 1 of 1: adenine phosphoribosyltransferase (EC 2.4.2.7). Genes: APRT (A0A3Q7TZ38)
  AMP + diphosphate = 5-phospho-alpha-D-ribose 1-diphosphate + adenine [RHEA:16609]

Sub-pathway: AMP from adenosine
Step 1 of 1: adenosine kinase (EC 2.7.1.20). Genes: ADK (A0A3Q7SHV7)
  adenosine + ATP = AMP + ADP + H(+) [RHEA:20824]
